One subsystem of Gut microbiome atlas model msp_1078, a genome-scale metabolic model of unclassified Clostridiales 6 (metagenomic species pangenome msp_1078): 5 reactions.
The model file names no subsystems; reactions are grouped by the subsystem or pathway that their identifiers have in BiGG, VMH, KEGG or MetaCyc, so a group may be only a fragment of its pathway.

reaction | equation | compartment | EC | gene rule | PMID
4-Nitrophenyl phosphate phosphohydrolase | H2O + 4-Nitrophenyl phosphate -> Phosphate + H+ + PNP | cytosol | 3.1.3.1, 3.1.3.2, 3.1.3.41 | - | -
anthranilyl-CoA,NADH:oxygen oxidoreductase (de-aromatizing) | 2 NADH + O2 + 2 H+ + Anthranilyl-CoA -> H2O + 2 NAD + 2-Amino-5-oxo-cyclohex-1-enecarboxy-CoA | cytosol | 1.14.13.40 | - | -
anthranilyl-CoA,NADH:oxygen oxidoreductase (de-aromatizing) | 2 NADPH + O2 + 2 H+ + Anthranilyl-CoA -> H2O + 2 NADP + 2-Amino-5-oxo-cyclohex-1-enecarboxy-CoA | cytosol | 1.14.13.40 | - | -
NADPH:p-benzoquinone oxidoreductase | NADPH + H+ + Chinone -> NADP + Quinol | cytosol | 1.6.5.6, 1.6.5.2 | - | -
Acylamide aminohydrolase | H2O + Benzamide -> NH3 + Benzoate | cytosol | 3.5.1.4 | - | -

Subsystem: Aminobenzoate degradation